Aminoacyl-tRNA biosynthesis in unclassified RF39 Mollicutes (metagenomic species pangenome msp_1328)
Subsystem of Gut microbiome atlas model msp_1328, a genome-scale metabolic model of unclassified RF39 Mollicutes (metagenomic species pangenome msp_1328). It holds 16 reactions.
The model file names no subsystems; reactions are grouped by the subsystem or pathway that their identifiers have in BiGG, VMH, KEGG or MetaCyc, so a group may be only a fragment of its pathway.

1. L-Tyrosine:tRNA(Tyr) ligase (AMP-forming) (rxn06280), EC 6.1.1.1
   ATP + H+ + L-Tyrosine + tRNA(Tyr) => PPi + AMP + L-Tyrosyl-tRNA(Tyr)  (cytosol)

2. L-Alanine:tRNA(Ala) ligase (AMP-forming) (rxn06300), EC 6.1.1.7
   ATP + L-Alanine + H+ + tRNA(Ala) => PPi + AMP + L-Alanyl-tRNA  (cytosol)

3. L-Arginine:tRNA(Arg) ligase (AMP-forming) (rxn06432), EC 6.1.1.19
   ATP + L-Arginine + H+ + tRNA(Arg) => PPi + AMP + L-Arginyl-tRNA  (cytosol)

4. L-Cysteine:tRNA(Cys) ligase (AMP-forming) (rxn06435), EC 6.1.1.16
   ATP + H+ + L-Cysteine + tRNA(Cys) => PPi + AMP + L-Cysteinyl-tRNA(Cys)  (cytosol)

5. Glycine:tRNA(Gly) ligase (AMP-forming) (rxn06438), EC 6.1.1.14
   ATP + Glycine + H+ + tRNA(Gly) => PPi + AMP + Glycyl-tRNA(Gly)  (cytosol)

6. L-Histidine:tRNA(His) ligase (AMP-forming) (rxn06439), EC 6.1.1.21
   ATP + H+ + L-Histidine + tRNA(His) => PPi + AMP + L-Histidyl-tRNA(His)  (cytosol)

7. L-Isoleucine:tRNA(Ile) ligase (AMP-forming) (rxn06440), EC 6.1.1.5
   ATP + H+ + L-Isoleucine + tRNA(Ile) => PPi + AMP + L-Isoleucyl-tRNA(Ile)  (cytosol)

8. L-Leucine:tRNA(Leu) ligase (AMP-forming) (rxn06441), EC 6.1.1.4
   ATP + H+ + L-Leucine + tRNA(Leu) => PPi + AMP + L-Leucyl-tRNA  (cytosol)

9. L-Methionine:tRNAMet ligase (AMP-forming) (rxn06443), EC 6.1.1.10
   ATP + L-Methionine + H+ + tRNA(Met) => PPi + AMP + L-Methionyl-tRNA  (cytosol)

10. L-Phenylalanine:tRNA(Ala) ligase (AMP-forming) (rxn06444), EC 6.1.1.20
   ATP + L-Phenylalanine + H+ + tRNA(Phe) => PPi + AMP + L-Phenylalanyl-tRNA(Phe)  (cytosol)

11. L-Proline:tRNA(Pro) ligase (AMP-forming) (rxn06445), EC 6.1.1.15
   ATP + H+ + L-Proline + tRNA(Pro) => PPi + AMP + L-Prolyl-tRNA(Pro)  (cytosol)

12. L-Serine:tRNA(Ser) ligase (AMP-forming) (rxn06446), EC 6.1.1.11
   ATP + L-Serine + tRNA(Ser) => PPi + AMP + L-Seryl-tRNA(Ser)  (cytosol)

13. L-Threonine:tRNA(Thr) ligase (AMP-forming) (rxn06447), EC 6.1.1.3
   ATP + L-Threonine + tRNA(Thr) => PPi + AMP + L-Threonyl-tRNA(Thr)  (cytosol)

14. L-Tryptophan -tRNA(Trp) ligase (AMP-forming) (rxn06448), EC 6.1.1.2
   ATP + L-Tryptophan + H+ + tRNA(Trp) => PPi + AMP + L-Tryptophanyl-tRNA(Trp)  (cytosol)

15. L-Valine:tRNAVal ligase (AMP-forming) (rxn06449), EC 6.1.1.9
   ATP + H+ + L-Valine + tRNA(Val) => PPi + AMP + L-Valyl-tRNA(Val)  (cytosol)

16. L-Aspartate:tRNA(Asp) ligase (AMP-forming) (rxn06936), EC 6.1.1.12, 6.1.1.23
   ATP + L-Aspartate + H+ + tRNA(Asp) => PPi + AMP + L-Aspartyl-tRNA(Asp)  (cytosol)